L-lysine biosynthesis via DAP pathway in Candidatus Neoehrlichia procyonis str. RAC413

Class: Amino-acid biosynthesis. Proteins placed by automatic annotation (unreviewed entries).

Sub-pathway: (S)-tetrahydrodipicolinate from L-aspartate
Step 1 of 4: aspartate kinase (EC 2.7.2.4). Genes: NLO413_0917 (A0A0F3NRJ0)
  L-aspartate + ATP = 4-phospho-L-aspartate + ADP [RHEA:23776]
Step 2 of 4: aspartate-semialdehyde dehydrogenase (EC 1.2.1.11). Genes: asd (NLO413_0787, A0A0F3NNQ2)
  L-aspartate 4-semialdehyde + phosphate + NADP(+) = 4-phospho-L-aspartate + NADPH + H(+) [RHEA:24284]
Step 3 of 4: 4-hydroxy-tetrahydrodipicolinate synthase (EC 4.3.3.7). Genes: dapA (NLO413_0022, A0A0F3NLU6)
  L-aspartate 4-semialdehyde + pyruvate = (2S,4S)-4-hydroxy-2,3,4,5-tetrahydrodipicolinate + H2O + H(+) [RHEA:34171]
Step 4 of 4: 4-hydroxy-tetrahydrodipicolinate reductase (EC 1.17.1.8). Genes: dapB (NLO413_0404, A0A0F3NLV7)
  (S)-2,3,4,5-tetrahydrodipicolinate + NAD(+) + H2O = (2S,4S)-4-hydroxy-2,3,4,5-tetrahydrodipicolinate + NADH + H(+) [RHEA:35323]
  (S)-2,3,4,5-tetrahydrodipicolinate + NADP(+) + H2O = (2S,4S)-4-hydroxy-2,3,4,5-tetrahydrodipicolinate + NADPH + H(+) [RHEA:35331]

Sub-pathway: LL-2,6-diaminopimelate from (S)-tetrahydrodipicolinate (succinylase route)
Step 3 of 3: succinyl-diaminopimelate desuccinylase (EC 3.5.1.18). Genes: dapE (NLO413_0675, A0A0F3NQV7)
  N-succinyl-(2S,6S)-2,6-diaminopimelate + H2O = (2S,6S)-2,6-diaminopimelate + succinate [RHEA:22608]

Sub-pathway: DL-2,6-diaminopimelate from LL-2,6-diaminopimelate
Step 1 of 1: diaminopimelate epimerase (EC 5.1.1.7). Genes: dapF (NLO413_0743, A0A0F3NR24)
  (2S,6S)-2,6-diaminopimelate = meso-2,6-diaminopimelate [RHEA:15393]

Sub-pathway: L-lysine from DL-2,6-diaminopimelate
Step 1 of 1: diaminopimelate decarboxylase (EC 4.1.1.20). Genes: lysA (NLO413_0364, A0A0F3NMI4)
  meso-2,6-diaminopimelate + H(+) = L-lysine + CO2 [RHEA:15101]
